A KEGG organism pathway
Organism: Arthrobacter caoxuetaonis (Prokaryotes > Bacteria > Actinomycetota > Arthrobacter)
Genes are placed on KEGG's reference pathway by orthology. The organism may not use every step.

## Reactions
L-Glutamate => L-Glutamyl 5-phosphate. ATP + L-Glutamate <=> ADP + L-Glutamyl 5-phosphate (R00239, EC 2.7.2.11). Catalysed by glutamate 5-kinase: proB (NF551_09835).
L-Glutamyl 5-phosphate => L-Glutamate 5-semialdehyde. L-Glutamate 5-semialdehyde + Orthophosphate + NADP+ <=> L-Glutamyl 5-phosphate + NADPH + H+ (R03313, EC 1.2.1.41). Catalysed by glutamate-5-semialdehyde dehydrogenase: NF551_09830.

Name of this pathway: Carbapenem biosynthesis - Arthrobacter caoxuetaonis
KEGG pathway acao00332
Class: Metabolism > Biosynthesis of other secondary metabolites

Carbapenems are broad-spectrum beta-lactam antibiotics, which are often considered as the antibiotics of last resort. A naturally occurring carbapenem, thienamycin, was first discovered in Streptomyces cattleya. This diagram shows how a simple carbapenem, carbapenem-3-carboxylate, is synthesized from malonyl-CoA and pyrroline-5-carboxylate. For structurally complex carbapenems, such as thienamycin, olivanic acid, epi-thienamycin and carbapenems of the OA-6129 group, uncertainty remains about the mechanism and timing for the inversion of the C-5 carbapenam bridgehead, the desaturation of the C-2/C-3 bond and the attachment of the C-2 and C-6 side chains.
